Organism: Prevotella aff. ruminicola Tc2-24. Proteins placed by automatic annotation (unreviewed entries).

Member: UDP-3-O-(3-hydroxymyristoyl)glucosamine N-acyltransferase (EC 2.3.1.191). Genes: lpxD (SAMN04487850_0056, A0A1I0M0B0)
  a UDP-3-O-[(3R)-3-hydroxyacyl]-alpha-D-glucosamine + a (3R)-hydroxyacyl-[ACP] = a UDP-2-N,3-O-bis[(3R)-3-hydroxyacyl]-alpha-D-glucosamine + holo-[ACP] + H(+) [RHEA:53836]

Pathway: LPS lipid A biosynthesis (bacterial outer membrane biogenesis) in Prevotella aff. ruminicola Tc2-24.
